Glycine and Serine Metabolism in Mycoplasma anseris ATCC 49234
Subsystem of EMBL GEMs Mycoplasma anseris ATCC 49234, a genome-scale metabolic model of Mycoplasma anseris ATCC 49234. It holds 4 reactions and 1 gene.
The model file names no subsystems; reactions are grouped by the subsystem or pathway that their identifiers have in BiGG, VMH, KEGG or MetaCyc, so a group may be only a fragment of its pathway.

- L-Alanine + Glyoxylate <=> Glycine + Pyruvate in the cytosol. Alanine glyoxylate aminotransferase  irreversible (EC 2.6.1.44), no gene assigned.
- L-Serine + 5,6,7,8-Tetrahydrofolate <=> Glycine + H2O + 5,10-Methylenetetrahydrofolate in the cytosol. Glycine hydroxymethyltransferase, reversible (EC 2.1.2.1), encoded by WP_033178477.1.
- Acetyl-CoA + Glycine <=> L-2-Amino-3-oxobutanoate + CoA in the cytosol. Glycine C-acetyltransferase (EC 2.3.1.37), no gene assigned.
- ATP + (R)-Glycerate => D-Glycerate 2-phosphate + ADP + H+ in the cytosol. Glycerate kinase (EC 2.7.1.31), no gene assigned.